L-lysine degradation via saccharopine pathway in Crucibulum laeve

Class: Amino-acid degradation. Proteins placed by automatic annotation (unreviewed entries).

Other members. Genes: BDQ12DRAFT_687604 (A0A5C3LV47), BDQ12DRAFT_684037 (A0A5C3LYD2)
